Carbohydrate-active enzymes of one genome, by CAZy family (locus or protein name [GenBank protein]).
Glycoside Hydrolases (GH) in 104 proteins; GlycosylTransferases (GT) in 67 proteins; Carbohydrate Esterases (CE) in 14 proteins; Carbohydrate-Binding Modules (CBM) in 26 proteins

GH2 (5): Palpr_0075 [ADQ78237.1]; Palpr_1627 [ADQ79768.1]; Palpr_1817 [ADQ79956.1]; Palpr_2137 [ADQ80273.1]; Palpr_1633 [ADQ79774.1]
GH2+CBMnc+GH2 (1): Palpr_0579 [ADQ78735.1]
GH3 (11): Palpr_0243 [ADQ78405.1]; Palpr_0341 [ADQ78502.1]; Palpr_1635 [ADQ79776.1]; Palpr_2004 [ADQ80141.1]; Palpr_2005 [ADQ80142.1]; Palpr_2117 [ADQ80253.1]; Palpr_2120 [ADQ80256.1]; Palpr_2557 [ADQ80689.1]; Palpr_2918 [ADQ81047.1]; Palpr_1269 [ADQ79416.1]; Palpr_1634 [ADQ79775.1]
GH5 (4): Palpr_0244 [ADQ78406.1]; Palpr_1662 [ADQ79803.1]; Palpr_1811 [ADQ79950.1]; Palpr_0671 [ADQ78827.1]
GH5+GH26 (1): Palpr_1818 [ADQ79957.1]
GH8 (1): Palpr_1660 [ADQ79801.1]
GH9 (2): Palpr_1774 [ADQ79913.1]; Palpr_2972 [ADQ81101.1]
GH10 (3): Palpr_1624 [ADQ79765.1]; Palpr_1639 [ADQ79780.1]; Palpr_2306 [ADQ80442.1]
GH13 (4): Palpr_0849 [ADQ79001.1]; Palpr_0913 [ADQ79063.1]; Palpr_1333 [ADQ79479.1]; Palpr_1479 [ADQ79625.1]
GH16 (2): Palpr_0239 [ADQ78401.1]; Palpr_2553 [ADQ80685.1]
GH18+CE4+GT2 (1): Palpr_2924 [ADQ81053.1]
GH19 (1): Palpr_0133 [ADQ78295.1]
GH20 (1): Palpr_1197 [ADQ79344.1]
GH23 (2): Palpr_1200 [ADQ79347.1]; Palpr_2494 [ADQ80626.1]
GH23+CBM50 (1): Palpr_1449 [ADQ79595.1]
GH25 (3): Palpr_0511 [ADQ78670.1]; Palpr_1232 [ADQ79379.1]; Palpr_2687 [ADQ80817.1]
GH27 (1): Palpr_1815 [ADQ79954.1]
GH27+CBM35 (1): Palpr_1653 [ADQ79794.1]
GH27+CBM51 (1): Palpr_1626 [ADQ79767.1]
GH29 (1): Palpr_2283 [ADQ80419.1]
GH30 (4): Palpr_0068 [ADQ78230.1]; Palpr_0237 [ADQ78399.1]; Palpr_0238 [ADQ78400.1]; Palpr_2366 [ADQ80499.1]
GH31 (5): Palpr_1623 [ADQ79764.1]; Palpr_1625 [ADQ79766.1]; Palpr_2119 [ADQ80255.1]; Palpr_2124 [ADQ80260.1]; Palpr_2976 [ADQ81105.1]
GH35+CBM32 (1): Palpr_0069 [ADQ78231.1]
GH39 (1): Palpr_2118 [ADQ80254.1]
GH43 (7): Palpr_0441 [ADQ78601.1]; Palpr_0672 [ADQ78828.1]; Palpr_1342 [ADQ79488.1]; Palpr_1622 [ADQ79763.1]; Palpr_1656 [ADQ79797.1]; Palpr_2003 [ADQ80140.1]; Palpr_2917 [ADQ81046.1]
GH43+CBM13 (1): Palpr_0911 [ADQ79061.1]
GH43+CBM6 (4): Palpr_1628 [ADQ79769.1]; Palpr_1631 [ADQ79772.1]; Palpr_1629 [ADQ79770.1]; Palpr_1652 [ADQ79793.1]
GH43+CBM91 (2): Palpr_1654 [ADQ79795.1]; Palpr_1658 [ADQ79799.1]
GH43+GH43 (1): Palpr_0073 [ADQ78235.1]
GH51 (6): Palpr_0074 [ADQ78236.1]; Palpr_0342 [ADQ78503.1]; Palpr_2780 [ADQ80909.1]; Palpr_2985 [ADQ81114.1]; Palpr_0582 [ADQ78738.1]; Palpr_0584 (fragment) [ADQ78740.1]
GH53 (1): Palpr_0865 [ADQ79017.1]
GH57 (1): Palpr_0114 [ADQ78276.1]
GH67 (2): Palpr_1644 [ADQ79785.1]; Palpr_0442 [ADQ78602.1]
GH73+CBM50+CBM50 (1): Palpr_0985 [ADQ79135.1]
GH89 (1): Palpr_1488 [ADQ79634.1]
GH94 (1): Palpr_1813 [ADQ79952.1]
GH95 (2): Palpr_0751 [ADQ78906.1]; Palpr_1659 [ADQ79800.1]
GH97 (3): Palpr_0339 [ADQ78500.1]; Palpr_0667 [ADQ78823.1]; Palpr_1636 [ADQ79777.1]
GH115 (1): Palpr_1642 [ADQ79783.1]
GH125 (1): Palpr_0782 [ADQ78936.1]
GH130 (2): Palpr_1816 [ADQ79955.1]; Palpr_2670 [ADQ80800.1]
GH133 (1): ADQ78278.1 [ADQ78278.1]
GH144 (2): Palpr_2000 [ADQ80137.1]; Palpr_2006 [ADQ80143.1]
GH146 (1): Palpr_2030 [ADQ80167.1]
GT1 (1): Palpr_1760 [ADQ79899.1]
GT2 (24): Palpr_0208 [ADQ78370.1]; Palpr_0609 [ADQ78765.1]; Palpr_0625 [ADQ78781.1]; Palpr_0934 [ADQ79084.1]; Palpr_0964 [ADQ79114.1]; Palpr_1129 [ADQ79277.1]; Palpr_1140 [ADQ79287.1]; Palpr_1154 [ADQ79301.1]; Palpr_1192 [ADQ79339.1]; Palpr_1287 [ADQ79434.1]; Palpr_1289 [ADQ79436.1]; Palpr_1290 [ADQ79437.1]; Palpr_1321 [ADQ79467.1]; Palpr_1947 [ADQ80086.1]; Palpr_2325 [ADQ80460.1]; Palpr_2615 [ADQ80747.1]; Palpr_2706 [ADQ80836.1]; Palpr_2975 [ADQ81104.1]; Palpr_0410 [ADQ78570.1]; Palpr_1135 [ADQ79282.1]; Palpr_1139 [ADQ79286.1]; Palpr_1142 [ADQ79289.1]; Palpr_1946 [ADQ80085.1]; ADQ79290.1 [ADQ79290.1]
GT3 (1): Palpr_0150 [ADQ78312.1]
GT4 (19): Palpr_0115 [ADQ78277.1]; Palpr_0405 [ADQ78565.1]; Palpr_0409 [ADQ78569.1]; Palpr_0806 [ADQ78960.1]; Palpr_0956 [ADQ79106.1]; Palpr_0960 [ADQ79110.1]; Palpr_1126 [ADQ79274.1]; Palpr_1128 [ADQ79276.1]; Palpr_1288 [ADQ79435.1]; Palpr_1318 [ADQ79464.1]; Palpr_1537 [ADQ79683.1]; Palpr_1743 [ADQ79882.1]; Palpr_1944 [ADQ80083.1]; Palpr_2327 [ADQ80462.1]; Palpr_2328 [ADQ80463.1]; Palpr_2330 [ADQ80465.1]; Palpr_2669 [ADQ80799.1]; Palpr_1191 [ADQ79338.1]; Palpr_2322 [ADQ80457.1]
GT4+GT4 (1): Palpr_2332 [ADQ80467.1]
GT5 (1): Palpr_1303 (fragment) [ADQ79449.1]
GT9 (2): Palpr_0364 [ADQ78525.1]; Palpr_1942 [ADQ80081.1]
GT10 (2): Palpr_1132 [ADQ79280.1]; Palpr_1136 [ADQ79283.1]
GT19 (1): Palpr_3029 [ADQ81157.1]
GT26 (1): Palpr_2333 [ADQ80468.1]
GT28 (1): Palpr_1499 [ADQ79645.1]
GT30 (1): Palpr_2596 [ADQ80728.1]
GT35 (1): Palpr_0151 [ADQ78313.1]
GT51 (3): Palpr_0605 [ADQ78761.1]; Palpr_0160 [ADQ78322.1]; Palpr_1238 [ADQ79385.1]
GT119 (2): Palpr_2061 [ADQ80198.1]; Palpr_1500 [ADQ79646.1]
GT121 (1): Palpr_1948 [ADQ80087.1]
GT131 (1): Palpr_1291 [ADQ79438.1]
GTnc (3): Palpr_1324 [ADQ79470.1]; Palpr_0966 [ADQ79116.1]; ADQ79466.1 [ADQ79466.1]
CE2 (1): Palpr_2939 [ADQ81068.1]
CE4 (3): Palpr_3033 [ADQ81161.1]; Palpr_2031 [ADQ80168.1]; ADQ80466.1 [ADQ80466.1]
CE6 (2): Palpr_0668 [ADQ78824.1]; Palpr_1643 [ADQ79784.1]
CE11 (1): Palpr_2426 [ADQ80558.1]
CE15 (1): Palpr_0675 [ADQ78831.1]
CE20 (3): Palpr_1641 [ADQ79782.1]; Palpr_2304 [ADQ80440.1]; Palpr_1819 [ADQ79958.1]
CBM20+CBM20+GH77 (1): Palpr_0895 [ADQ79045.1]
CBM20+GH77 (1): Palpr_1284 [ADQ79431.1]
CBM48+CEnc (2): Palpr_1648 [ADQ79789.1]; Palpr_1650 [ADQ79791.1]
CBM50 (1): ADQ80523.1 [ADQ80523.1]
CBM50+CBM50+CBM50 (1): ADQ78536.1 [ADQ78536.1]
CBM50+CBM50+CBM50+CBM50+CBM50 (1): ADQ80338.1 [ADQ80338.1]
CBM51+GH27 (1): Palpr_1630 [ADQ79771.1]
CBM62 (1): ADQ79715.1 [ADQ79715.1]
CBM98+CBM48+GH13 (1): Palpr_3010 [ADQ81138.1]
CBM103+CBM102 (1): Palpr_0240 [ADQ78402.1]

This is Paludibacter propionicigenes WB4.